Organism: Rattus norvegicus (translated from human by orthology)

Regulation collected from pathway and interaction resources:
- Binding partners, no direction known: A0A8I5ZSU0 [HINT, Lit-BM-17; PMID 21525244, 33961781, 35271311]; A6K2I0 [HINT, Lit-BM-17; PMID 21525244, 35271311]; Tecpr1 [SPIKE; PMID 20562859]; Trappc12 [HINT, Lit-BM-17; PMID 21525244, 33961781, 35271311, 26186194]; Trappc2l [HINT, Lit-BM-17; PMID 21525244, 33961781, 35271311]

Target: Trappc11
Identifier: A0A0G2K1K5